# RNA processing > pre-mRNA splicing > U2-type-intron-specific major spliceosome > U1 small nuclear ribonucleoprotein particle (snRNP) > accessory protein activities > pre-mRNA-processing protein (PRP40A/B)

Organism: Arabidopsis thaliana
Source: MapMan bin assignment (PLAZA 5.0)

Genes assigned to this bin (2):
- PRP40A (pre-mRNA-processing protein 40A)
- PRP40B (pre-mRNA-processing protein 40B)

Identifier: 16.2.1.1.5.4
Parent bin: RNA processing > pre-mRNA splicing > U2-type-intron-specific major spliceosome > U1 small nuclear ribonucleoprotein particle (snRNP) > accessory protein activities
